A KEGG organism pathway
Organism: Candidatus Thiothrix putei (Prokaryotes > Bacteria > other Gammaproteobacteria > Thiothrix)
Genes are placed on KEGG's reference pathway by orthology. The organism may not use every step.
Only part of this genome's gene assignments is listed here.

Reaction sequence 1 (genes listed for only part of it):
1. alpha-D-Glucose => alpha-D-Glucose 6-phosphate. ATP + alpha-D-Glucose <=> ADP + alpha-D-Glucose 6-phosphate (R01786, EC 2.7.1.2). Catalysed by glucokinase: glk (QJT81_00610).
2. alpha-D-Glucose 6-phosphate <=> D-Fructose 6-phosphate (R13199, EC 5.3.1.9). Catalysed by glucose-6-phosphate isomerase: pgi (QJT81_00605).
3. D-Fructose 6-phosphate => D-Fructose 1,6-bisphosphate. ATP + D-Fructose 6-phosphate <=> ADP + D-Fructose 1,6-bisphosphate (R00756, EC 2.7.1.11). Catalysed by ATP-dependent phosphofructokinase / diphosphate-dependent phosphofructokinase: QJT81_03310.
4. D-Fructose 1,6-bisphosphate <=> Glycerone phosphate + D-Glyceraldehyde 3-phosphate (R01068, EC 4.1.2.13). Catalysed by fructose-bisphosphate aldolase, class II: fba (QJT81_03465).
5. Glycerone phosphate <=> D-Glyceraldehyde 3-phosphate. D-Glyceraldehyde 3-phosphate <=> Glycerone phosphate (R01015, EC 5.3.1.1). Catalysed by triosephosphate isomerase (TIM): tpiA (QJT81_16795).
6. D-Glyceraldehyde 3-phosphate <=> 3-Phospho-D-glyceroyl phosphate. D-Glyceraldehyde 3-phosphate + Orthophosphate + NAD+ <=> 3-Phospho-D-glyceroyl phosphate + NADH + H+ (R01061, EC 1.2.1.12). Catalysed by glyceraldehyde 3-phosphate dehydrogenase (phosphorylating): gap (QJT81_03450).
7. 3-Phospho-D-glyceroyl phosphate <=> 3-Phospho-D-glycerate. Reaction R01512.
8. 3-Phospho-D-glycerate <=> 2-Phospho-D-glycerate. 2-Phospho-D-glycerate <=> 3-Phospho-D-glycerate (R01518, EC 5.4.2.12). Catalysed by 2,3-bisphosphoglycerate-independent phosphoglycerate mutase: gpmI (QJT81_03765).
9. 2-Phospho-D-glycerate <=> Phosphoenolpyruvate. 2-Phospho-D-glycerate <=> Phosphoenolpyruvate + H2O (R00658, EC 4.2.1.11). Catalysed by enolase 1/2/3: eno (QJT81_07845).
10. Phosphoenolpyruvate => Pyruvate. Reaction R00200.

Reaction sequence 2:
1. Pyruvate + Thiamin diphosphate => 2-(alpha-Hydroxyethyl)thiamine diphosphate. Pyruvate + Thiamin diphosphate <=> 2-(alpha-Hydroxyethyl)thiamine diphosphate + CO2 (R00014, EC 1.2.4.1). Catalysed by pyruvate dehydrogenase E1 component: aceE (QJT81_13610).
2. 2-(alpha-Hydroxyethyl)thiamine diphosphate + Enzyme N6-(lipoyl)lysine <=> [Dihydrolipoyllysine-residue acetyltransferase] S-acetyldihydrolipoyllysine + Thiamin diphosphate (R03270, EC 1.2.4.1). Catalysed by pyruvate dehydrogenase E1 component: aceE.
3. [Dihydrolipoyllysine-residue acetyltransferase] S-acetyldihydrolipoyllysine <=> Acetyl-CoA + Enzyme N6-(dihydrolipoyl)lysine. Acetyl-CoA + Enzyme N6-(dihydrolipoyl)lysine <=> CoA + [Dihydrolipoyllysine-residue acetyltransferase] S-acetyldihydrolipoyllysine (R02569, EC 2.3.1.12). Catalysed by pyruvate dehydrogenase E2 component (dihydrolipoyllysine-residue acetyltransferase): aceF (QJT81_13605).
* Alternative to steps 1-3: Pyruvate => Acetyl-CoA. Pyruvate + CoA + NAD+ <=> Acetyl-CoA + CO2 + NADH + H+ (R00209, EC 1.2.1.104). Catalysed by pyruvate dehydrogenase E1 component: aceE; dihydrolipoyl dehydrogenase: lpdA (QJT81_13285), lpdA (QJT81_13600); pyruvate dehydrogenase E2 component (dihydrolipoyllysine-residue acetyltransferase): aceF. Alternatively: 2 Reduced ferredoxin + Acetyl-CoA + CO2 + 2 H+ <=> 2 Oxidized ferredoxin + Pyruvate + CoA (R01196, EC 1.2.7.1). Catalysed by pyruvate ferredoxin oxidoreductase beta subunit: QJT81_21355; pyruvate ferredoxin oxidoreductase gamma subunit: QJT81_21345.
4. Enzyme N6-(dihydrolipoyl)lysine <=> Enzyme N6-(lipoyl)lysine. Enzyme N6-(dihydrolipoyl)lysine + NAD+ <=> Enzyme N6-(lipoyl)lysine + NADH + H+ (R07618, EC 1.8.1.4). Catalysed by dihydrolipoyl dehydrogenase: lpdA.

Further reactions:
* Oxaloacetate => Phosphoenolpyruvate. ATP + Oxaloacetate <=> ADP + Phosphoenolpyruvate + CO2 (R00341, EC 4.1.1.49). Catalysed by phosphoenolpyruvate carboxykinase (ATP): QJT81_15765.
* beta-D-Glucose => beta-D-Glucose 6-phosphate. ATP + beta-D-Glucose <=> ADP + beta-D-Glucose 6-phosphate (R01600, EC 2.7.1.2). Catalysed by glucokinase: glk.
* alpha-D-Glucose 6-phosphate <=> beta-D-Glucose 6-phosphate (R02739, EC 5.3.1.9). Catalysed by glucose-6-phosphate isomerase: pgi.
* alpha-D-Glucose 6-phosphate <=> beta-D-Fructose 6-phosphate (R02740, EC 5.3.1.9). Catalysed by glucose-6-phosphate isomerase: pgi.
* D-Fructose 6-phosphate <=> D-Fructose 1,6-bisphosphate. Diphosphate + D-Fructose 6-phosphate <=> Orthophosphate + D-Fructose 1,6-bisphosphate (R00764, EC 2.7.1.90). Catalysed by ATP-dependent phosphofructokinase / diphosphate-dependent phosphofructokinase: QJT81_03310.
* Pyruvate <=> Phosphoenolpyruvate. ATP + Pyruvate + H2O <=> AMP + Phosphoenolpyruvate + Orthophosphate (R00199, EC 2.7.9.2). Catalysed by pyruvate, water dikinase: ppsA (QJT81_14315).
* Acetate => Acetyl-CoA. ATP + Acetate + CoA <=> AMP + Diphosphate + Acetyl-CoA (R00235, EC 6.2.1.1). Catalysed by acetyl-CoA synthetase: acs (QJT81_04755).

This pathway is Glycolysis / Gluconeogenesis - Candidatus Thiothrix putei.
KEGG pathway tput00010
Class: Metabolism > Carbohydrate metabolism

Glycolysis is the process of converting glucose into pyruvate and generating small amounts of ATP (energy) and NADH (reducing power). It is a central pathway that produces important precursor metabolites: six-carbon compounds of glucose-6P and fructose-6P and three-carbon compounds of glycerone-P, glyceraldehyde-3P, glycerate-3P, phosphoenolpyruvate, and pyruvate. Acetyl-CoA, another important precursor metabolite, is produced by oxidative decarboxylation of pyruvate. When the enzyme genes of this pathway are examined in completely sequenced genomes, the reaction steps of three-carbon compounds from glycerone-P to pyruvate form a conserved core module, which is found in almost all organisms and which sometimes contains operon structures in bacterial genomes. Gluconeogenesis is a synthesis pathway of glucose from noncarbohydrate precursors. It is essentially a reversal of glycolysis with minor variations of alternative paths.

Modules complete in this genome:
* Glycolysis, core module involving three-carbon compounds (M00002)
* Gluconeogenesis, oxaloacetate => fructose-6P (M00003)
* Glycolysis (Embden-Meyerhof pathway), glucose => pyruvate (M00001)
* Pyruvate oxidation, pyruvate => acetyl-CoA (M00307)
